Alanine, aspartate and glutamate metabolism in Veillonella infantium (metagenomic species pangenome msp_0148c)
Subsystem of Gut microbiome atlas model msp_0148c, a genome-scale metabolic model of Veillonella infantium (metagenomic species pangenome msp_0148c). It holds 20 reactions.
The model file names no subsystems; reactions are grouped by the subsystem or pathway that their identifiers have in BiGG, VMH, KEGG or MetaCyc, so a group may be only a fragment of its pathway.

reaction | equation | compartment | EC | gene rule | PMID
2-Oxoglutaramate amidohydrolase | H2O + 2-Oxoglutaramate => NH3 + 2-Oxoglutarate | cytosol | 3.5.1.3 | - | -
L-Glutamate:NADP+ oxidoreductase (transaminating) | NADPH + 2-Oxoglutarate + L-Glutamine + H+ => NADP + 2 L-Glutamate | cytosol | 1.4.1.13 | - | -
L-Glutamate:ammonia ligase (ADP-forming) | ATP + NH3 + L-Glutamate => ADP + Phosphate + L-Glutamine + H+ | cytosol | 6.3.1.2 | - | -
L-Glutamine amidohydrolase | H2O + L-Glutamine => NH3 + L-Glutamate | cytosol | 3.5.1.2, 3.5.1.38, 6.3.5.5 | - | -
L-Alanine:2-oxoglutarate aminotransferase | 2-Oxoglutarate + L-Alanine <=> Pyruvate + L-Glutamate | cytosol | 2.6.1.2 | - | -
L-Alanine:glyoxylate aminotransferase | L-Alanine + Glyoxalate <=> Pyruvate + Glycine | cytosol | 2.6.1.44 | - | -
L-Aspartate:2-oxoglutarate aminotransferase | 2-Oxoglutarate + L-Aspartate <=> L-Glutamate + Oxaloacetate | cytosol | 2.6.1.1 | - | -
4-Aminobutanoate:2-oxoglutarate aminotransferase | 2-Oxoglutarate + GABA <=> L-Glutamate + 4-Oxobutanoate | cytosol | 2.6.1.19 | - | -
L-aspartate:L-glutamine amido-ligase (AMP-forming) | H2O + ATP + L-Aspartate + L-Glutamine => PPi + AMP + L-Glutamate + L-Asparagine | cytosol | 6.3.5.4 | - | -
L-Asparagine amidohydrolase | H2O + L-Asparagine => NH3 + L-Aspartate | cytosol | 3.5.1.1, 3.5.1.38 | - | -
L-Aspartic acid:oxygen oxidoreductase (deaminating) | H2O + O2 + L-Aspartate => NH3 + H2O2 + Oxaloacetate | cytosol | 1.4.3.2, 1.4.3.16 | - | -
L-Aspartate:ammonia ligase (AMP-forming) | ATP + NH3 + L-Aspartate => PPi + AMP + L-Asparagine | cytosol | 6.3.1.1 | - | -
L-Aspartate ammonia-lyase | L-Aspartate => NH3 + Fumarate | cytosol | 3.5.1.38, 4.3.1.1 | - | -
L-Aspartate racemase | L-Aspartate <=> D-Aspartate | cytosol | 5.1.1.13 | - | -
L-Citrulline:L-aspartate ligase (AMP-forming) | ATP + L-Aspartate + Citrulline <=> PPi + AMP + L-Argininosuccinate | cytosol | 6.3.4.5 | - | -
N-(L-Argininosuccinate) arginie-lyase | L-Argininosuccinate => L-Arginine + Fumarate | cytosol | 4.3.2.1 | - | -
L-Glutamine:D-fructose-6-phosphate aminotransferase (hexose | L-Glutamine + D-fructose-6-phosphate => L-Glutamate + D-Glucosamine phosphate | cytosol | 2.6.1.16 | - | -
L-Glutamate:NAD+ oxidoreductase (deaminating) | NADH + NH3 + 2-Oxoglutarate + H+ => H2O + NAD + L-Glutamate | cytosol | 1.4.1.2, 1.4.1.3, 1.4.1.4 | - | -
L-Glutamate:NADP+ oxidoreductase (deaminating) | NADPH + NH3 + 2-Oxoglutarate + H+ => H2O + NADP + L-Glutamate | cytosol | 1.4.1.3, 1.4.1.4 | - | -
2-Oxosuccinamate amidohydrolase | H2O + 2-Oxosuccinamate => NH3 + Oxaloacetate | cytosol | 3.5.1.3 | - | -